Thiamine diphosphate biosynthesis in Prevotella aff. ruminicola Tc2-24

Class: Cofactor biosynthesis. Proteins placed by automatic annotation (unreviewed entries).

Sub-pathway: thiamine phosphate from 4-amino-2-methyl-5-diphosphomethylpyrimidine and 4-methyl-5-(2-phosphoethyl)-thiazole
Step 1 of 1: thiamine phosphate synthase (EC 2.5.1.3). Genes: thiE (SAMN04487850_1552, A0A1I0P2Z1)
  4-methyl-5-(2-phosphooxyethyl)-thiazole + 4-amino-2-methyl-5-(diphosphooxymethyl)pyrimidine + H(+) = thiamine phosphate + diphosphate [RHEA:22328]
  2-[(2R,5Z)-2-carboxy-4-methylthiazol-5(2H)-ylidene]ethyl phosphate + 4-amino-2-methyl-5-(diphosphooxymethyl)pyrimidine + 2 H(+) = thiamine phosphate + CO2 + diphosphate [RHEA:47844]
  2-(2-carboxy-4-methylthiazol-5-yl)ethyl phosphate + 4-amino-2-methyl-5-(diphosphooxymethyl)pyrimidine + 2 H(+) = thiamine phosphate + CO2 + diphosphate [RHEA:47848]

Sub-pathway: thiamine diphosphate from thiamine phosphate
Step 1 of 1: thiamine-phosphate kinase (EC 2.7.4.16). Genes: thiL (SAMN04487850_0778, A0A1I0MNQ8)
  thiamine phosphate + ATP = thiamine diphosphate + ADP [RHEA:15913]

Not placed at a step:
Member: phosphomethylpyrimidine synthase (EC 4.1.99.17). Genes: thiC (SAMN04487850_1550, A0A1I0P2R3)
  5-amino-1-(5-phospho-beta-D-ribosyl)imidazole + S-adenosyl-L-methionine = 4-amino-2-methyl-5-(phosphooxymethyl)pyrimidine + CO + 5'-deoxyadenosine + formate + L-methionine + 3 H(+) [RHEA:24840]
Member: thiazole synthase (EC 2.8.1.10). Genes: thiG (SAMN04487850_1551, A0A1I0P2U3)
  [ThiS sulfur-carrier protein]-C-terminal-Gly-aminoethanethioate + 2-iminoacetate + 1-deoxy-D-xylulose 5-phosphate = [ThiS sulfur-carrier protein]-C-terminal Gly-Gly + 2-[(2R,5Z)-2-carboxy-4-methylthiazol-5(2H)-ylidene]ethyl phosphate + 2 H2O + H(+) [RHEA:26297]
